MapMan bin: Chromatin organisation > DNA methylation > RNA-directed DNA methylation (RdDM) pathway > DNA methylation accessory complex (DDR)
Species: Acer truncatum
Database: MapMan bin assignment (PLAZA 5.0)
Identifier: 12.5.1.14
Parent bin: Chromatin organisation > DNA methylation > RNA-directed DNA methylation (RdDM) pathway
Child terms with annotated genes: Chromatin organisation > DNA methylation > RNA-directed DNA methylation (RdDM) pathway > DNA methylation accessory complex (DDR) > component DRD1 (1); Chromatin organisation > DNA methylation > RNA-directed DNA methylation (RdDM) pathway > DNA methylation accessory complex (DDR) > component DMS3 (1); Chromatin organisation > DNA methylation > RNA-directed DNA methylation (RdDM) pathway > DNA methylation accessory complex (DDR) > component RDM1 (5)

Chromatin organisation > DNA methylation > RNA-directed DNA methylation (RdDM) pathway > DNA methylation accessory complex (DDR) > component DRD1 (1):
Atru.chr5.3086

Chromatin organisation > DNA methylation > RNA-directed DNA methylation (RdDM) pathway > DNA methylation accessory complex (DDR) > component DMS3 (1):
Atru.chr12.2212

Chromatin organisation > DNA methylation > RNA-directed DNA methylation (RdDM) pathway > DNA methylation accessory complex (DDR) > component RDM1 (5):
Atru.chr1.2916, Atru.chr1.2920, Atru.chr4.2392, Atru.chr4.2417, Atru.chr7.913
